Organism: Chlorocebus sabaeus
Source: Rat Genome Database Pathway Ontology annotations
Evidence codes: ISO sequence orthology

Genes annotated directly (8):
- ADORA1 (adenosine A1 receptor): ISO PMID:19574994
- CHGA (chromogranin A): ISO PMID:11257446
- F2R (coagulation factor II thrombin receptor): ISO PMID:15145074
- GNAO1 (G protein subunit alpha o1): ISO PMID:18162464
- GRK2 (G protein-coupled receptor kinase 2): ISO PMID:29081032
- GRK3 (G protein-coupled receptor kinase 3): ISO PMID:29081032
- LTB4R (leukotriene B4 receptor): ISO PMID:16043658
- PLCD1 (phospholipase C delta 1): ISO PMID:8663582

Further genes annotated to more specific terms (151):
GNA13, MC2R, CRHR2, ADCY8, ARPC3, HMGA2, ADCY5, RHOA, GNAI1, LHCGR, TIAM1, GNA11, CRK, HCRTR2, DENND4A, RAB13, ARFGAP1, AP2M1, CLTA, ARF1, FLNA, LPAR3, ARPC4, ARPC5, PPP5C,
ARPC2, BDKRB1, GBF1, PIP5K1A, RHOQ, PLCB1, RGS12, PLCB3, GNA14, GOSR2, HCRTR1, GHSR, PLEKHG4, SSH1, RAB4A, PLCB4, ADRA1B, PLD2, MC4R, S1PR1, AVPR1A, DRD3, AP2A1, LIMK1, TBC1D1,
MAPK8, AVPR2, ADRA1A, PLCB2, GGA3, ARFIP2, ARPC1A, PTK2B, CASR, GNB1, CLTB, GDI2, GIT1, CYTH2, ADRB3, ADRB2, CRHR1, DENND4B, GCGR, BAIAP2, CHRM5, ADCY2, CHRM4, DLC1, RGS9,
SNX13, SOS1, RAB5A, ASAP1, CHRM2, GNAI2, DRD5, ADCY4, ERBB2, ARPC1B, CD4, JUN, GNG3, OXTR, PAK1, IQGAP1, AGTR1, DRD4, ADCY6, RAPGEF1, CHRM3, CYFIP1, PTH1R, AVPR1B, ADCY3,
DRD2, MC5R, BDKRB2, GNA15, RAB8B, ADRA1D, RHEB, ADRB1, AGER, DENND1C, ADCY9, RAB14, PREX1, RAB11A, ACTR3, ARL6, CDC42, COPA, CBL, MAP2K4, RGS5, CFL1, GNAS, EDNRA, RAB8A,
MC3R, RAB3IP, GNAQ, LPAR1, KDELR1, USO1, TP73, RGS7, RGS4, AGTR2, RAB10, RAC1, RGS2, GNAI3, RAB2A, ADCY7, ADCY1, TBC1D4, DENND4C, RGS7BP, CHRM1, SORBS1, ACTR2, GNAL, GPER1,
DRD1

Pathway: G protein mediated signaling pathway
G-proteins act as signal transducers between activated receptors or other incoming signals and downstream effectors. They comprise the heterotrimeric G proteins downstream of G protein-coupled receptors (GPCRs) and the Ras superfamily of small, monomeric G proteins. They function as molecular switches, alternating between the GDP-inactive and GTP-active bound state.
Identifier: PW:0000125
Parent terms: is a signaling pathway
Child terms with annotated genes: Ras superfamily mediated signaling pathway (78); heterotrimeric G protein mediated signaling pathway (75)
